Pathway: Hippo signaling pathway - fly - Anastrepha ludens (Mexican fruit fly)
KEGG pathway alud04391
Organism: Anastrepha ludens (Mexican fruit fly) (Eukaryotes > Animals > Insects > Diptera)
Projected from a reference pathway through KEGG orthologs, so not all of it need apply to this organism.
Class: Environmental Information Processing > Signal transduction

[Interactions and regulation (reference wiring, genes placed by orthology)]
  Key: -> activation, -| inhibition, => induced expression, =| repressed expression, --- binding, -+- dissociation, ..> indirect effect, -/- lost interaction, ... state change.
  fj -| ds
  ds --- 128864784 [FAT4]
  128864784 [FAT4] -| dachs (indirect effect)
  128864784 [FAT4] -> ex
  dachs -| wts
  wts -| yki (phosphorylation)
  ex --- Mer
  ex -> hpo
  Mer --- kibra
  Mer -> sav
  kibra -> sav
  hpo -> wts; mats (phosphorylation)
  fred/128865001 [ED] --- fred/128865001 [ED]
  fred/128865001 [ED] --- 128854910 [ACTB_G1] group (128854910 [ACTB_G1], 128856877 [ACTB_G1], 128857310 [ACTB_G1], 128862125 [ACTB_G1], 128868764 [ACTB_G1])
  128854910 [ACTB_G1] group -| wts (indirect effect)
  dco -> 128864784 [FAT4] (phosphorylation)
  l(2)gl -| aPKC
  aPKC -> Rassf (indirect effect)
  Rassf -| hpo
  egr -> wgn
  wgn -> bsk (indirect effect)
  bsk -| wts (indirect effect)
  Gug --- 128864784 [FAT4]
  app -> dachs (indirect effect)
  fj -> 128864784 [FAT4]
  p53 -> hpo
  the complex of yki + 128857145 [TEAD] => dia; 128863014 [CCNE]; Myc; ex; kibra; fj; crb; dally; wg; 128857023 [UPD]/128857025 [UPD]; 128861721 [VN]; 128862234 [KRN]
  crb --- crb
  crb -> ex
  jub -| sav; wts
  l(2)gl -| yki (indirect effect)
  the complex of hth/128854888 [HTH] + tsh + yki => Myc

[Genes]
  fj (128867844): extracellular serine/threonine protein kinase four-jointed [K16674]
  ds (128864735): protein dachsous [K16507]
  128864784: cadherin-related tumor suppressor-like [K16669]
  dco (128854767): discs overgrown protein kinase [K08960; EC 2.7.11.1]
  Gug (128860023): arginine-glutamic acid dipeptide repeats protein isoform X1 [K05628]
  app (128861752): palmitoyltransferase app isoform X1 [K16675; EC 2.3.1.225]
  128870085: lipoma-preferred partner homolog [K16676]
  dachs (128864307): myosin-G heavy chain isoform X1 [K16677]
  l(2)gl (128865272): lethal(2) giant larvae protein [K06094]
  aPKC (128865871): uncharacterized protein LOC128865871 isoform X1 [K06069; EC 2.7.11.13]
  Rassf (128855707): uncharacterized protein LOC128855707 [K09851]
  mts (128865120): serine/threonine-protein phosphatase PP2A [K04382; EC 3.1.3.16]
  Pp2A-29B (128862932): serine/threonine-protein phosphatase PP2A 65 kDa regulatory subunit isoform X1 [K03456]
  tws (128855358): protein phosphatase PP2A 55 kDa regulatory subunit isoform X1 [K04354]
  p53 (128855846): cellular tumor antigen p53 [K10149]
  egr (128867331): protein eiger isoform X1 [K16678]
  wgn (128858467): tumor necrosis factor receptor superfamily member wengen isoform X1 [K16679]
  bsk (128863392): stress-activated protein kinase JNK [K04440; EC 2.7.11.24]
  fred (128864847): neural cell adhesion molecule 1 [K16680]
  128865001: muscle M-line assembly protein unc-89-like [K16680]
  128854910: actin-3, muscle-specific [K05692]
  128856877: actin-5, muscle-specific [K05692]
  128857310: actin, cytoplasmic A3a [K05692]
  128862125: actin, indirect flight muscle [K05692]
  128868764: actin-2, muscle-specific [K05692]
  crb (128869739): protein crumbs isoform X1 [K16681]
  baz (128857913): partitioning defective 3 homolog isoform X1 [K04237]
  par-6 (128857784): partitioning defective protein 6 [K06093]
  sdt (128859307): uncharacterized protein LOC128859307 isoform X1 [K06091]
  jub (128858460): LIM domain-containing protein jub [K16682]
  scrib (128871949): uncharacterized protein LOC128871949 isoform X1 [K16175]
  dlg1 (128858483): disks large 1 tumor suppressor protein isoform X1 [K12076]
  Dlg5 (128862917): disks large homolog 5 [K24050]
  ex (128862878): protein expanded [K16683]
  Mer (128859123): moesin/ezrin/radixin homolog 2 [K16684]
  kibra (128855672): protein kibra [K16685]
  hpo (128865655): serine/threonine-protein kinase hippo [K04412]
  sav (128855381): scaffold protein salvador [K16686]
  wts (128855036): serine/threonine-protein kinase Warts [K08791; EC 2.7.11.1]
  mats (128854842): MOB kinase activator-like 1 [K06685]
  yki (128866605): transcriptional coactivator yorkie isoform X1 [K16687]
  14-3-3zeta (128865909): 14-3-3 protein zeta isoform X1 [K16197]
  14-3-3epsilon (128864069): 14-3-3 protein epsilon [K06630]
  Mad (128864518): protein mothers against dpp isoform X1 [K04676]
  128857145: protein scalloped isoform X1 [K09448]
  hth (128854887): homeobox protein homothorax isoform X1 [K16672]
  128854888: homeobox protein homothorax [K16672]
  tsh (128863715): protein teashirt [K09236]
  dia (128871857): protein diaphanous [K16688]
  128863014: G1/S-specific cyclin-E isoform X1 [K06626]
  Myc (128858047): myc protein [K04377]
  dally (128860814): division abnormally delayed protein [K02306]
  wg (128865347): protein wingless [K03209]
  128857023: uncharacterized protein LOC128857023 [K16689]
  128857025: uncharacterized protein LOC128857025 isoform X1 [K16689]
  128861721: protein vein-like isoform X1 [K16690]
  128862234: protein spitz [K16691]
